One subsystem of Pseudomonas_chlororaphis_subsp__chlororaphis_GP72_SEED_model (auz107/DS_Lab), a genome-scale metabolic model of Pseudomonas chlororaphis: 5 reactions and 6 genes.
The model file names no subsystems; reactions are grouped by the subsystem or pathway that their identifiers have in BiGG, VMH, KEGG or MetaCyc, so a group may be only a fragment of its pathway.

1. L-Tryptophan:oxygen 2-oxidoreductase(decarboxylating), EC 1.13.12.3
   L-Tryptophan + O2 => H2O + CO2 + Indole-3-acetamide  (cytosol_0)
   Genes: kb|g.24349.CDS.4553

2. Indole-3-acetamide amidohydrolase, EC 3.5.1.4
   H2O + Indole-3-acetamide => NH3 + Indoleacetate  (cytosol_0)
   Genes: kb|g.24349.CDS.4531 or kb|g.24349.CDS.3201

3. 3-Hydroxy-L-kynurenine hydrolase, EC 3.7.1.3
   H2O + 3-Hydroxy-L-kynurenine => H+ + 3-Hydroxyanthranilate + L-Alanine  (cytosol_0)
   Genes: kb|g.24349.CDS.4356

4. L-tryptophan:oxygen 2,3-oxidoreductase (decyclizing), EC 1.13.11.11
   L-Tryptophan + O2 => N-Formylkynurenine  (cytosol_0)
   Genes: kb|g.24349.CDS.4802

5. N-Formyl-L-kynurenine amidohydrolase, EC 3.5.1.9
   H2O + N-Formylkynurenine <=> H+ + L-Kynurenine + Formate  (cytosol_0)
   Genes: kb|g.24349.CDS.4857

Genes: kb|g.24349.CDS.4857, kb|g.24349.CDS.4531, kb|g.24349.CDS.3201, kb|g.24349.CDS.4553, kb|g.24349.CDS.4356, kb|g.24349.CDS.4802

Subsystem: Tryptophan metabolism